Fatty acid biosynthesis in unclassified Christensenellaceae-Catabacteriaceae (metagenomic species pangenome msp_1072)
Subsystem of Gut microbiome atlas model msp_1072, a genome-scale metabolic model of unclassified Christensenellaceae-Catabacteriaceae (metagenomic species pangenome msp_1072). It holds 17 reactions.
The model file names no subsystems; reactions are grouped by the subsystem or pathway that their identifiers have in BiGG, VMH, KEGG or MetaCyc, so a group may be only a fragment of its pathway.

- ATP + Acetyl-CoA + H2CO3 ⇌ ADP + Phosphate + H+ + Malonyl-CoA in the cytosol. Acetyl-CoA:carbon-dioxide ligase (ADP-forming) (EC 6.4.1.2), no gene assigned.
- Malonyl-CoA + ACP ⇌ CoA + Malonyl-acyl-carrierprotein- in the cytosol. malonyl-ACP:[acyl-carrier-protein] transferase (EC 2.3.1.0, 2.3.1.39, 2.3.1.85, 2.3.1.86), no gene assigned.
- NADPH + H+ + 3-oxohexadecanoyl-acp → NADP + R-3-hydroxypalmitoyl-acyl-carrierprotein- in the cytosol. (3R)-3-Hydroxypalmitoyl-[acyl-carrier-protein]:NADP+ oxidoreductase (EC 1.1.1.100, 2.3.1.85, 2.3.1.86), no gene assigned.
- NADPH + H+ + 3-Oxohexanoyl-[acp] → NADP + D-3-Hydroxyhexanoyl-[acp] in the cytosol. (3R)-3-Hydroxyhexanoyl-[acyl-carrier-protein]:NADP+ oxidoreductase (EC 1.1.1.100, 2.3.1.85, 2.3.1.86), no gene assigned.
- NADPH + H+ + 3-oxodecanoyl-acp → NADP + (R)-3-Hydroxydecanoyl-[acyl-carrier protein] in the cytosol. (3R)-3-Hydroxydecanoyl-[acyl-carrier-protein]:NADP+ oxidoreductase (EC 1.1.1.100, 2.3.1.85, 2.3.1.86), no gene assigned.
- NADP + (R)-3-Hydroxybutanoyl-[acyl-carrier protein] ⇌ NADPH + H+ + Acetoacetyl-ACP in the cytosol. (3R)-3-Hydroxybutanoyl-[acyl-carrier protein]:NADP+ oxidoreductase (EC 1.1.1.100, 2.3.1.85, 2.3.1.86), no gene assigned.
- NADPH + H+ + 3-oxododecanoyl-acp → NADP + D-3-Hydroxydodecanoyl-[acp] in the cytosol. (3R)-3-Hydroxydodecanoyl-[acyl-carrier-protein]:NADP+ oxidoreductase (EC 1.1.1.100, 2.3.1.85, 2.3.1.86), no gene assigned.
- NADPH + H+ + 3-oxooctanoyl-acp → NADP + (R)-3-Hydroxyoctanoyl-[acyl-carrier protein] in the cytosol. (3R)-3-Hydroxyoctanoyl-[acyl-carrier-protein]:NADP+ oxidoreductase (EC 1.1.1.100, 2.3.1.85, 2.3.1.86), no gene assigned.
- NADPH + H+ + 3-oxotetradecanoyl-acp → NADP + HMA in the cytosol. (3R)-3-Hydroxytetradecanoyl-[acyl-carrier-protein]:NADP+ (EC 1.1.1.100, 2.3.1.85, 2.3.1.86), no gene assigned.
- H2O + hexadecanoyl-acp → H+ + Palmitate + ACP in the cytosol. Oleoyl-[acyl-carrier-protein] hydrolase (EC 2.3.1.85, 3.1.2.14), no gene assigned.
- ATP + CoA + H+ + Palmitate → PPi + AMP + Palmitoyl-CoA in the cytosol. Palmitate:CoA ligase (AMP-forming) (EC 6.2.1.3), no gene assigned.
- H2O + Dodecanoyl-ACP → H+ + ddca + ACP in the cytosol. Dodecanoyl-[acyl-carrier-protein] hydrolase (EC 3.1.2.21, 3.1.2.14), no gene assigned.
- NADPH + H+ + 3-Oxostearoyl-[acp] → NADP + 3-Hydroxystearoyl-[acp] in the cytosol. 3oxoacyl-acp reductase (c18:0) (EC 1.1.1.100), no gene assigned.
- H2O + Decanoyl-ACP → H+ + Decanoate + ACP in the cytosol. fatty-acyl-ACP hydrolase (EC 3.1.2.14, 3.1.2.-), no gene assigned.
- H2O + Myristoyl-ACP → H+ + Myristic acid + ACP in the cytosol. fatty-acyl-ACP hydrolase (EC 3.1.2.14), no gene assigned.
- H2O + Octanoyl-ACP → H+ + octanoate + ACP in the cytosol. fatty-acyl-ACP hydrolase (EC 3.1.2.14, 3.1.2.-), no gene assigned.
- H2O + Octadecanoyl-ACP → H+ + ocdca + ACP in the cytosol. fatty-acyl-ACP hydrolase (EC 3.1.2.14), no gene assigned.